A KEGG organism pathway
Organism: Deinococcus sonorensis (Prokaryotes > Bacteria > Deinococcota > Deinococcus)
Genes are placed on KEGG's reference pathway by orthology. The organism may not use every step.
Only part of this genome's gene assignments is listed here.

Reactions:
- sn-Glycerol 3-phosphate <=> Glycerone phosphate. sn-Glycerol 3-phosphate + NAD+ <=> Glycerone phosphate + NADH + H+ (R00842, EC 1.1.1.94). Catalysed by glycerol-3-phosphate dehydrogenase (NAD(P)+): ABOD76_13525.
- sn-Glycerol 3-phosphate <=> Glycerone phosphate. sn-Glycerol 3-phosphate + NADP+ <=> Glycerone phosphate + NADPH + H+ (R00844, EC 1.1.1.94). Catalysed by glycerol-3-phosphate dehydrogenase (NAD(P)+): ABOD76_13525.

Name of this pathway: Glycerophospholipid metabolism - Deinococcus sonorensis
KEGG pathway dsc00564
Class: Metabolism > Lipid metabolism
